Organism: Chlamydomonas eustigma. Proteins placed by automatic annotation (unreviewed entries).

Sub-pathway: UDP-alpha-D-glucuronate from UDP-alpha-D-glucose
Step 1 of 1: UDP-glucose 6-dehydrogenase (EC 1.1.1.22). Genes: CEUSTIGMA_g6356.t1 (A0A250X770)
  UDP-alpha-D-glucose + 2 NAD(+) + H2O = UDP-alpha-D-glucuronate + 2 NADH + 3 H(+) [RHEA:23596]

Pathway: UDP-alpha-D-glucuronate biosynthesis (nucleotide-sugar biosynthesis) in Chlamydomonas eustigma.
